Organism: Nocardioides thalensis. Proteins placed by automatic annotation (unreviewed entries).

Sub-pathway: L-cysteine from L-homocysteine and L-serine
Step 1 of 2: cystathionine beta-synthase (EC 4.2.1.22). Genes: HNR19_001217 (A0A853BZC8)
  L-homocysteine + L-serine = L,L-cystathionine + H2O [RHEA:10112]

Pathway: L-cysteine biosynthesis (amino-acid biosynthesis) in Nocardioides thalensis.
